CTP biosynthesis via salvage pathway in Pseudothermotoga hypogea DSM 11164 = NBRC 106472

Class: Pyrimidine metabolism. Proteins placed by automatic annotation (unreviewed entries).

Sub-pathway: CTP from cytidine
Step 1 of 3: uridine/cytidine kinase (EC 2.7.1.48). Genes: udk (AJ81_04555, A0A0X1KQK6)
  uridine + ATP = UMP + ADP + H(+) [RHEA:16825]
  cytidine + ATP = CMP + ADP + H(+) [RHEA:24674]
